Vitamin B6 metabolism - Actinomadura sp. WMMB 499
KEGG pathway actw00750
Organism: Actinomadura sp. WMMB 499 (Prokaryotes > Bacteria > Actinomycetota > Actinomadura)
Projected from a reference pathway through KEGG orthologs, so not all of it need apply to this organism.
Class: Metabolism > Metabolism of cofactors and vitamins

Reactions
  2-Oxo-3-hydroxy-4-phosphobutanoate <=> O-Phospho-4-hydroxy-L-threonine. O-Phospho-4-hydroxy-L-threonine + 2-Oxoglutarate <=> 2-Oxo-3-hydroxy-4-phosphobutanoate + L-Glutamate (R05085, EC 2.6.1.52). Catalysed by phosphoserine aminotransferase: F7P10_13005.
  Pyridoxine phosphate => Pyridoxal phosphate. Pyridoxine phosphate + Oxygen <=> Hydrogen peroxide + Pyridoxal phosphate (R00278, EC 1.4.3.5). Catalysed by pyridoxamine 5'-phosphate oxidase: pdxH (F7P10_12990).
  D-Ribose 5-phosphate + D-Glyceraldehyde 3-phosphate + L-Glutamine => Pyridoxal phosphate. D-Ribose 5-phosphate + D-Glyceraldehyde 3-phosphate + L-Glutamine <=> Pyridoxal phosphate + L-Glutamate + 3 H2O + Orthophosphate (R10089, EC 4.3.3.6). Catalysed by pyridoxal 5'-phosphate synthase pdxS subunit: pdxS (F7P10_40165); pyridoxal 5'-phosphate synthase pdxT subunit: pdxT (F7P10_40175).
  O-Phospho-4-hydroxy-L-threonine => 4-Hydroxy-L-threonine. O-Phospho-4-hydroxy-L-threonine + H2O <=> 4-Hydroxy-L-threonine + Orthophosphate (R05086, EC 4.2.3.1). Catalysed by threonine synthase: F7P10_13290, F7P10_27075.
  Pyridoxine <=> Pyridoxal. Pyridoxine + NADP+ <=> Pyridoxal + NADPH + H+ (R01708, EC 1.1.1.65). Catalysed by pyridoxine 4-dehydrogenase: F7P10_04865.
  Pyridoxine <=> Pyridoxal. Pyridoxine + Oxygen <=> Pyridoxal + Hydrogen peroxide (R01711, EC 1.4.3.5). Catalysed by pyridoxamine 5'-phosphate oxidase: pdxH.
  Pyridoxamine phosphate => Pyridoxal phosphate. Pyridoxamine phosphate + H2O + Oxygen <=> Pyridoxal phosphate + Ammonia + Hydrogen peroxide (R00277, EC 1.4.3.5). Catalysed by pyridoxamine 5'-phosphate oxidase: pdxH.
  Pyridoxamine <=> Pyridoxal. Pyridoxamine + H2O + Oxygen <=> Pyridoxal + Ammonia + Hydrogen peroxide (R01710, EC 1.4.3.5). Catalysed by pyridoxamine 5'-phosphate oxidase: pdxH.

Modules complete in this genome
  Pyridoxal phosphate biosynthesis, R5P + glyceraldehyde-3P + glutamine => pyridoxal-P (M00916)
